A KEGG organism pathway
Organism: Kocuria palustris (Prokaryotes > Bacteria > Actinomycetota > Kocuria)
Genes are placed on KEGG's reference pathway by orthology. The organism may not use every step.

Reaction sequence 1 (genes listed for only part of it)
Step 1: L-Lysine => 5-Aminopentanamide. L-Lysine + Oxygen <=> 5-Aminopentanamide + CO2 + H2O (R00449, EC 1.13.12.2). Catalysed by lysine 2-monooxygenase: KPaMU14_03965.
Step 2: 5-Aminopentanamide => 5-Aminopentanoate. Reaction R02273. No gene is listed for this step.
Step 3: 5-Aminopentanoate <=> 5-Oxopentanoate. 5-Aminopentanoate + 2-Oxoglutarate <=> 5-Oxopentanoate + L-Glutamate (R02274, EC 2.6.1.48). Catalysed by 4-aminobutyrate aminotransferase / (S)-3-amino-2-methylpropionate transaminase / 5-aminovalerate transaminase: KPaMU14_03985.
Step 4: 5-Oxopentanoate <=> Glutarate. 5-Oxopentanoate + NAD+ + H2O <=> Glutarate + NADH + H+ (R02401, EC 1.2.1.20). Catalysed by succinate-semialdehyde dehydrogenase / glutarate-semialdehyde dehydrogenase: KPaMU14_00675, KPaMU14_01440, KPaMU14_01455.
Step 5: Glutarate + 2-Oxoglutarate => (S)-2-Hydroxyglutarate + Succinate. Reaction R12216. No gene is listed for this step.
Step 6: (S)-2-Hydroxyglutarate => 2-Oxoglutarate. Reaction R12217. No gene is listed for this step.
Step 7: From the product of step 4: Glutarate => Glutaryl-CoA. Reaction R13035. No gene is listed for this step.
Step 8: Glutaryl-CoA => Crotonoyl-CoA. Glutaryl-CoA + Electron-transferring flavoprotein <=> Crotonoyl-CoA + Reduced electron-transferring flavoprotein + CO2 (R02488, EC 1.3.8.6). Catalysed by glutaryl-CoA dehydrogenase: KPaMU14_03255, KPaMU14_03940.
Step 9: Crotonoyl-CoA => (S)-3-Hydroxybutanoyl-CoA. (S)-3-Hydroxybutanoyl-CoA <=> Crotonoyl-CoA + H2O (R03026, EC 4.2.1.17). Catalysed by enoyl-CoA hydratase: KPaMU14_03155; 3-hydroxyacyl-CoA dehydrogenase / enoyl-CoA hydratase / 3-hydroxybutyryl-CoA epimerase: KPaMU14_03930.
Step 10: (S)-3-Hydroxybutanoyl-CoA <=> Acetoacetyl-CoA. (S)-3-Hydroxybutanoyl-CoA + NAD+ <=> Acetoacetyl-CoA + NADH + H+ (R01975, EC 1.1.1.35). Catalysed by 3-hydroxyacyl-CoA dehydrogenase / enoyl-CoA hydratase / 3-hydroxybutyryl-CoA epimerase: KPaMU14_03930.
Step 11: Acetoacetyl-CoA => Acetyl-CoA. 2 Acetyl-CoA <=> CoA + Acetoacetyl-CoA (R00238, EC 2.3.1.9). Catalysed by acetyl-CoA C-acetyltransferase: KPaMU14_03925, KPaMU14_07495, KPaMU14_08890, KPaMU14_12245.

Further reactions
  Enzyme N6-(dihydrolipoyl)lysine => Enzyme N6-(lipoyl)lysine. Enzyme N6-(dihydrolipoyl)lysine + NAD+ <=> Enzyme N6-(lipoyl)lysine + NADH + H+ (R07618, EC 1.8.1.4). Catalysed by dihydrolipoyl dehydrogenase: KPaMU14_07100.
  4-Trimethylammoniobutanal => 4-Trimethylammoniobutanoate. 4-Trimethylammoniobutanal + NAD+ + H2O <=> 4-Trimethylammoniobutanoate + NADH + H+ (R03283, EC 1.2.1.3). Catalysed by aldehyde dehydrogenase (NAD+): KPaMU14_05335, KPaMU14_05395.

The pathway described above: Lysine degradation - Kocuria palustris
KEGG pathway kpl00310
Class: Metabolism > Amino acid metabolism
